Urate degradation in Pollutimonas subterranea

Class: Purine metabolism. Proteins placed by automatic annotation (unreviewed entries).

Sub-pathway: (S)-allantoin from urate
Step 3 of 3: 2-oxo-4-hydroxy-4-carboxy-5-ureidoimidazoline decarboxylase (EC 4.1.1.97). Genes: uraD (CR159_14155, A0A2N4U2B9)
  5-hydroxy-2-oxo-4-ureido-2,5-dihydro-1H-imidazole-5-carboxylate + H(+) = (S)-allantoin + CO2 [RHEA:26301]
